A KEGG organism pathway
Organism: Anneissia japonica (feather star) (Eukaryotes > Animals > other Deuterostomes > Echinoderms)
The steps and any description are KEGG's general ones. This genome's genes are matched to them by orthology.

[Interactions and regulation (reference wiring, genes placed by orthology)]
Key: -> activation, -| inhibition, => induced expression, =| repressed expression, --- binding, -+- dissociation, ..> indirect effect, -/- lost interaction, ... state change.
117111673 [BMP2] -> 117114574 [BMPR1B]/117114321 [ACVR1]
117114574 [BMPR1B]/117114321 [ACVR1] -> 117102199 [SMAD5] (phosphorylation)
117109802 [RGMA] --- 117114574 [BMPR1B]/117114321 [ACVR1]
117102199 [SMAD5] -> 117110721 [SMAD4]
117107783 [GREM] -| 117111673 [BMP2]/117109950 [BMP7]
117124552 [ERK] -| 117102199 [SMAD5]; 117122661 [SMAD3]
117122661 [SMAD3] -> 117110721 [SMAD4]
117114315 [TGFBR1] -> 117122661 [SMAD3] (phosphorylation)
117125033 [SMAD6] -| 117122661 [SMAD3]; 117102199 [SMAD5]
117125033 [SMAD6] --- 117122313 [SMURF]
117122313 [SMURF] -| 117114315 [TGFBR1]
the complex of 117110721 [SMAD4] + 117122661 [SMAD3] -> the complex of 117124744 [TFDP1] + 117115937 [E2F4_5] + 117123484 [RBL1]
the complex of 117123316 [SKP1] + 117110772 [CUL1] + 117111407 [RBX1] -| 117122661 [SMAD3]
117109444 [SKI] --- the complex of 117121653 [HDAC1_2] + 117103213 [SIN3A]
the complex of 117109444 [SKI] + 117121653 [HDAC1_2] + 117103213 [SIN3A] -| 117110721 [SMAD4]
117114321 [ACVR1] -> 117122661 [SMAD3] (phosphorylation)
117119154 [PPP2R1]/117118956 [PPP2C] -> 117121894 [RPS6KB] (dephosphorylation)

[Genes]
117107783: gremlin-1-like [K23318]
117104336: thrombospondin-1-like [K16857]
117111673: bone morphogenetic protein 2-like isoform X1 [K21283]
117109950: protein DVR-1 homolog [K16621]
117114574: bone morphogenetic protein receptor type-1B-like [K13578; EC 2.7.11.30]
117114321: activin receptor type-1-like isoform X1 [K04675; EC 2.7.11.30]
117109802: repulsive guidance molecule A-like isoform X1 [K23096]
117114315: TGF-beta receptor type-1-like [K04674; EC 2.7.11.30]
117100762: activin receptor type-2B-like [K13596; EC 2.7.11.30]
117102199: mothers against decapentaplegic homolog 5-like isoform X1 [K16790]
117122661: mothers against decapentaplegic homolog 3-like [K23605]
117110721: mothers against decapentaplegic homolog 4-like isoform X1 [K04501]
117125033: mothers against decapentaplegic homolog 6-like [K04677]
117122313: E3 ubiquitin-protein ligase SMURF2-like [K04678; EC 2.3.2.26]
117111407: RING-box protein 1 [K03868; EC 2.3.2.32]
117110772: cullin-1-like [K03347]
117123316: S-phase kinase-associated protein 1 [K03094]
117124552: mitogen-activated protein kinase 1-like isoform X1 [K04371; EC 2.7.11.24]
117120737: ras-like GTP-binding protein Rho1 isoform X1 [K04513]
117119154: serine/threonine-protein phosphatase 2A 65 kDa regulatory subunit A alpha isoform-like [K03456]
117118956: serine/threonine-protein phosphatase 2A catalytic subunit beta isoform [K04382; EC 3.1.3.16]
117121894: ribosomal protein S6 kinase beta-2-like [K04688; EC 2.7.11.1]
117123484: LOW QUALITY PROTEIN: retinoblastoma-like protein 2 [K04681]
117115937: transcription factor E2F5-like [K04682]
117124744: transcription factor Dp-1-like [K04683]
117112986: CREB-binding protein-like isoform X1 [K04498; EC 2.3.1.48]
117109444: ski oncogene-like [K26503]
117103213: paired amphipathic helix protein Sin3a-like isoform X1 [K11644]
117121653: histone deacetylase 1-like [K06067; EC 3.5.1.98]

Name of this pathway: TGF-beta signaling pathway - Anneissia japonica (feather star)
KEGG pathway ajc04350
Class: Environmental Information Processing > Signal transduction
